A KEGG organism pathway
Organism: Planococcus maritimus (Prokaryotes > Bacteria > Bacilli > Planococcus)
Projected from a reference pathway through KEGG orthologs, so not all of it need apply to this organism.
Only part of this genome's gene assignments is listed here.

Reactions:
  1-Acyl-sn-glycerol 3-phosphate => Phosphatidate. Phosphatidate + CoA <=> 1-Acyl-sn-glycerol 3-phosphate + Acyl-CoA (R02241, EC 2.3.1.51). Catalysed by 1-acyl-sn-glycerol-3-phosphate acyltransferase: BBI11_09760, BBI11_10235.
  Glycerol => sn-Glycerol 3-phosphate. ATP + Glycerol <=> ADP + sn-Glycerol 3-phosphate (R00847, EC 2.7.1.30). Catalysed by glycerol kinase: BBI11_04395, BBI11_12475.
  Acyl phosphate + sn-Glycerol 3-phosphate => 1-Acyl-sn-glycerol 3-phosphate. Acyl phosphate + sn-Glycerol 3-phosphate <=> 1-Acyl-sn-glycerol 3-phosphate + Orthophosphate (R12241, EC 2.3.1.275). Catalysed by acyl phosphate:glycerol-3-phosphate acyltransferase: BBI11_09340, BBI11_14275.
  1,2-Diacyl-sn-glycerol => Phosphatidate. ATP + 1,2-Diacyl-sn-glycerol <=> ADP + Phosphatidate (R02240, EC 2.7.1.107). Catalysed by diacylglycerol kinase (ATP): BBI11_03465, BBI11_05595.
  Diglucosyldiacylglycerol => Glycerophosphoglycoglycerolipid. Phosphatidylglycerol + Diglucosyldiacylglycerol <=> 1,2-Diacyl-sn-glycerol + Glycerophosphoglycoglycerolipid (R05081, EC 2.7.8.20). Catalysed by lipoteichoic acid synthase: BBI11_04790, BBI11_05150, BBI11_08440, BBI11_12645.
  Digalactosyl-diacylglycerol => 1,2-Diacyl-3-beta-D-galactosyl-sn-glycerol. Digalactosyl-diacylglycerol + H2O <=> 1,2-Diacyl-3-beta-D-galactosyl-sn-glycerol + D-Galactose (R04470, EC 3.2.1.22). Catalysed by alpha-galactosidase: BBI11_04520.
  alpha-Kojibiosyldiacylglycerol => Glycerophosphoglycoglycerolipid. Phosphatidylglycerol + alpha-Kojibiosyldiacylglycerol <=> 1,2-Diacyl-sn-glycerol + Glycerophosphoglycoglycerolipid (R10849, EC 2.7.8.20). Catalysed by lipoteichoic acid synthase: BBI11_04790, BBI11_05150, BBI11_08440, BBI11_12645.
  D-Glyceraldehyde <=> D-Glycerate. D-Glyceraldehyde + NAD+ + H2O <=> D-Glycerate + NADH + H+ (R01752, EC 1.2.1.3). Catalysed by aldehyde dehydrogenase (NAD+): BBI11_11535.
  D-Glycerate => 2-Phospho-D-glycerate. D-Glycerate + ATP <=> 2-Phospho-D-glycerate + ADP (R08572, EC 2.7.1.165). Catalysed by glycerate 2-kinase: BBI11_08885.
  Acyl-[acyl-carrier protein] => Acyl phosphate. Acyl-[acyl-carrier protein] + Orthophosphate <=> Acyl phosphate + Acyl-carrier protein (R12240, EC 2.3.1.274). Catalysed by phosphate acyltransferase: BBI11_10850.

Name of this pathway: Glycerolipid metabolism - Planococcus maritimus
KEGG pathway pmat00561
Class: Metabolism > Lipid metabolism
